L-cysteine biosynthesis in Amphritea atlantica

Class: Amino-acid biosynthesis. Proteins placed by automatic annotation (unreviewed entries).

Sub-pathway: L-cysteine from L-serine
Step 1 of 2: serine O-acetyltransferase (EC 2.3.1.30). Genes: SAMN03080615_01141 (A0A1H9EYG9)
  L-serine + acetyl-CoA = O-acetyl-L-serine + CoA [RHEA:24560]
Step 2 of 2: cysteine synthase (EC 2.5.1.47). Genes: SAMN03080615_02202 (A0A1H9HKG5), SAMN03080615_03525 (A0A1H9KIL0)
  O-acetyl-L-serine + hydrogen sulfide = L-cysteine + acetate [RHEA:14829]
